Myo-inositol biosynthesis in Epicoccum nigrum

Class: Polyol metabolism. Proteins placed by automatic annotation (unreviewed entries).

Sub-pathway: myo-inositol from D-glucose 6-phosphate
Step 1 of 2: inositol-3-phosphate synthase (EC 5.5.1.4). Genes: B5807_11929 (A0A1Y2LID4)
  D-glucose 6-phosphate = 1D-myo-inositol 3-phosphate [RHEA:10716]
Step 2 of 2: inositol-phosphate phosphatase (EC 3.1.3.25). Genes: B5807_02665 (A0A1Y2M9J8), B5807_00510 (A0A1Y2MCC8)
  a myo-inositol phosphate + H2O = myo-inositol + phosphate [RHEA:24056]
